Alpha-ribazole biosynthesis in Roseovarius litoreus

Class: Nucleoside biosynthesis. Proteins placed by automatic annotation (unreviewed entries).

Sub-pathway: alpha-ribazole from 5,6-dimethylbenzimidazole
Step 1 of 2: nicotinate-nucleotide--dimethylbenzimidazole phosphoribosyltransferase (EC 2.4.2.21). Genes: cobT (SAMN05443432_104215, A0A1M7FJ45)
  5,6-dimethylbenzimidazole + nicotinate beta-D-ribonucleotide = alpha-ribazole 5'-phosphate + nicotinate + H(+) [RHEA:11196]
